Pectin degradation in Lacimicrobium alkaliphilum

Class: Glycan metabolism. Proteins placed by automatic annotation (unreviewed entries).

Sub-pathway: 2-dehydro-3-deoxy-D-gluconate from pectin
Step 4 of 5: 5-dehydro-4-deoxy-D-glucuronate isomerase (EC 5.3.1.17). Genes: kduI (AT746_02840, A0A0U3AT95)
  5-dehydro-4-deoxy-D-glucuronate = 3-deoxy-D-glycero-2,5-hexodiulosonate [RHEA:23896]
